A KEGG organism pathway
Organism: Citricoccus muralis (Prokaryotes > Bacteria > Actinomycetota > Citricoccus)
Genes are placed on KEGG's reference pathway by orthology. The organism may not use every step.

Reactions
* Formaldehyde => Formate. Formaldehyde + NAD+ + H2O <=> Formate + NADH + H+ (R00604, EC 1.2.1.46). Catalysed by glutathione-independent formaldehyde dehydrogenase: fdhA (P8192_05080).
* Chloroacetaldehyde => Chloroacetic acid. Chloroacetaldehyde + NAD+ + H2O <=> Chloroacetic acid + NADH + H+ (R05286, EC 1.2.1.3). Catalysed by aldehyde dehydrogenase (NAD+): P8192_00980, P8192_12665.
* trans-3-Chloro-2-propene-1-ol => trans-3-Chloroallyl aldehyde. trans-3-Chloro-2-propene-1-ol + NAD+ <=> trans-3-Chloroallyl aldehyde + NADH + H+ (R05233, EC 1.1.1.1). Catalysed by S-(hydroxymethyl)glutathione dehydrogenase / alcohol dehydrogenase: P8192_03690; alcohol dehydrogenase, propanol-preferring: adhP (P8192_13605).
* trans-3-Chloroallyl aldehyde => trans-3-Chloroacrylic acid. trans-3-Chloroallyl aldehyde + H2O <=> trans-3-Chloroacrylic acid + 2 H+ (R05237, EC 1.2.1.3). Catalysed by aldehyde dehydrogenase (NAD+): P8192_00980, P8192_12665.
* cis-3-Chloro-2-propene-1-ol => cis-3-Chloroallyl aldehyde. cis-3-Chloro-2-propene-1-ol + NAD+ <=> cis-3-Chloroallyl aldehyde + NADH + H+ (R05234, EC 1.1.1.1). Catalysed by S-(hydroxymethyl)glutathione dehydrogenase / alcohol dehydrogenase: P8192_03690; alcohol dehydrogenase, propanol-preferring: adhP.
* cis-3-Chloroallyl aldehyde => cis-3-Chloroacrylic acid. cis-3-Chloroallyl aldehyde + H2O <=> cis-3-Chloroacrylic acid + 2 H+ (R05238, EC 1.2.1.3). Catalysed by aldehyde dehydrogenase (NAD+): P8192_00980, P8192_12665.

This pathway is Chloroalkane and chloroalkene degradation - Citricoccus muralis.
KEGG pathway cmua00625
Class: Metabolism > Xenobiotics biodegradation and metabolism
